Organism: Mus musculus
Source: Rat Genome Database disease ontology annotations
Evidence codes: ISO sequence orthology

Genes annotated directly (1):
- Src (src proto-oncogene, non-receptor tyrosine kinase): ISO from OMIM; ISO from ClinVar PMID:25741868

Disease: Thrombocytopenia 6
An autosomal dominant hematologic disorder characterized by increased bleeding episodes due to reduced platelet count and abnormal platelet morphology resulting from defective megakaryopoiesis. (OMIM)
Identifier: DOID:9005009
Synonyms: autosomal dominant thrombocytopenia-6; THC6
Parent terms: is a thrombocytopenia
